Organism: Methyloprofundus sp., genome GCA_016592635.1 (Gammaproteobacteria); 9 of 9 orthologous groups of one pathway present.

- LpxA, Acyl-[acyl carrier protein]--UDP-N-acetylglucosamine O-acyltransferase (COG1043; EC 2.3.1.129): methR_P2543 (BCG64751.1, 268 aa), methR_P3062 (BCG65237.1, 258 aa)
- LpxC, UDP-3-O-acyl-N-acetylglucosamine deacetylase (COG0774; EC 3.5.1.108): methR_P3131 (BCG65301.1, 305 aa)
- LpxD, UDP-3-O-[3-hydroxymyristoyl] glucosamine N-acyltransferase (COG1044; EC 2.3.1.191): methR_P0307 (BCG62660.1, 348 aa), methR_P1399 (BCG63671.1, 351 aa), methR_P2261 (BCG64480.1, 372 aa)
- LpxB, Lipid A disaccharide synthetase (COG0763; EC 2.4.1.182): methR_P2863 (BCG65050.1, 380 aa)
- LpxK, Tetraacyldisaccharide-1-P 4'-kinase (Lipid A 4'-kinase) (COG1663; EC 2.7.1.130): methR_P0563 (BCG62898.1, 330 aa)
- KdsA, 3-deoxy-D-manno-octulosonic acid (KDO) 8-phosphate synthase (COG2877; EC 2.5.1.55): methR_P2658 (BCG64865.1, 277 aa)
- KdsB, CMP-2-keto-3-deoxyoctulosonic acid synthetase (COG1212; EC 2.7.7.38): methR_P1407 (BCG63679.1, 253 aa)
- KdtA, 3-deoxy-D-manno-octulosonic-acid transferase (COG1519; EC 2.4.99.12;EC 2.4.99.13): methR_P3912 (BCG66036.1, 427 aa)
- LpxP, Palmitoleoyl-ACP: Kdo2-lipid-IV acyltransferase (COG1560; EC 2.3.1.242): methR_PLP0004 (BCG66083.1, 304 aa)

Pathway or system: Lipid A biosynthesis.
